AGORA2 Streptococcus vestibularis ATCC 49124: Inositol phosphate metabolism
Organism: Streptococcus vestibularis ATCC 49124
5 reactions and 3 genes.

- Water + 1D-myo-inositol 1-phosphate(2-) => myo-inositol + hydrogenphosphate in the cytosol. Myo-Inositol 1-Phosphatase (EC 3.1.3.25), encoded by HMPREF9425_RS04710. Rhea 27673; KEGG R01185; MetaNetX MNXR101570.
- Water + 1D-myo-inositol 3-phosphate(2-) => myo-inositol + hydrogenphosphate in the cytosol. Myo-Inositol 3-Phosphatase (EC 3.1.3.25), encoded by HMPREF9425_RS04710. Rhea 30742; KEGG R01187; MetaNetX MNXR101574.
- Water + 1D-myo-inositol 4-phosphate(2-) => myo-inositol + hydrogenphosphate in the cytosol. Myo-Inositol 4-Phosphatase (EC 3.1.3.25), encoded by HMPREF9425_RS04710. Rhea 30738; KEGG R01186; MetaNetX MNXR101579.
- Water + myo-inositol hexakisphosphate(12-) <=> myo-inositol 1,3,4,5,6-pentakisphosphate(10-) + hydrogenphosphate in the cytosol. myo-Inositol-hexakisphosphate 6-phosphohydrolase, encoded by HMPREF9425_RS02505.
- ATP + 1-phosphatidyl-1D-myo-inositol 4-phosphate(3-) <=> ADP + proton + phosphatidylinositol 4,5-bisphosphate in the cytosol. ATP:1-phosphatidyl-1D-myo-inositol-4-phosphate 5-phosphotransferase, encoded by EL076_RS03450 [WP_003097538.1].